Organism: Flavobacterium degerlachei. Proteins placed by automatic annotation (unreviewed entries).

Sub-pathway: sirohydrochlorin from precorrin-2
Step 1 of 1: precorrin-2 dehydrogenase (EC 1.3.1.76). Genes: SAMN05444338_10651 (A0A1H2XYN3)
  precorrin-2 + NAD(+) = sirohydrochlorin + NADH + 2 H(+) [RHEA:15613]

Pathway: siroheme biosynthesis (porphyrin-containing compound metabolism) in Flavobacterium degerlachei.
